Organism: Mus musculus

Inferred computationally, by protein orthology, from the curated human pathway; names of forms and residue numbers follow that pathway's proteins.

Steps, following the curated links (steps without a link are placed after those that make their inputs):

Step 1: RAC1 GEFs activate RAC1
Inputs: GTP [cytosol] + RAC1:GDP [plasma membrane]
Outputs: Rac1:GTP [plasma membrane] + GDP [cytosol]
Catalyst: RAC1 GEFs [cytosol], guanyl-nucleotide exchange factor activity
Where:
  RAC1:GDP = complex of GDP, Rac1
  Rac1:GTP = complex of GTP, Rac1
  RAC1 GEFs = any of DOCK3, FGD5, Gna13, Plekhg6, PREX1, PREX2, Rasgrf2, SWAP70, TIAM2, TRIO, Vav1, VAV2, ABR, ALS2, Arhgef5, Arhgef6, Arhgef7, Arhgef10, Arhgef11, Arhgef15, Arhgef18, Arhgef19, Arhgef25(1-580), Arhgef39, BCR, Def6, DOCK1, DOCK2, DOCK4, DOCK5, DOCK6, DOCK7, DOCK8, DOCK9, DOCK10, DOCK11, ECT2, FARP1, FARP2(1-1054), KALRN, MCF2, MCF2L, Ngef, PLEKHG1, Plekhg2, Plekhg3, SOS1, SOS2, Spata13, Tiam1, VAV3
References, PMID: 26129894, 12546821, 29089502, 17702745, 15339924, 7753201, 14512443, 12923183, 11373293, 9099726, 21613211, 16492808, 16112081, 23718289, 9659915, 17599059, 15579468, 16968698, 11912491, 18653540, 25428919, 10559246, 15728722, 18426980, 17214551, 9438849, 16243036, 9670022, 19713215, 12096337, 16896804, 11884391, 23288169, 23572525, 15858067, 11707441, 27555588, 12071859, 11584276, 28196833, 8990121, 17196961, 15023524, 22475431, 10579713, 17145773, 27145964, 8643598, 18396277, 26887924, 11058585, 12432077, 19934221, 16473593, 15033976, 32203420, 30853411, 15897194, 25795300, 14718541, 23209303, 12351724, 12221096, 22407364, 10464238, 7479768, 15601624, 14675773, 8810315, 10523675, 15850391, 25862245, 31871319, 12665586, 24859002, 11704860, 18838382, 21989057, 29382922, 10526156, 11085924, 20679435, 15107133, 15133129, 15485661, 21542010, 27806292, 10523665, 23940355, 23255595, 22004470, 8994827, 7721814, 11961559, 11007481, 22734669, 12547822, 18045877, 19605563
Next: step 2, step 4, step 6

Step 2: RAC1 GAPs stimulate RAC1 GTPase activity
Inputs: Rac1:GTP [plasma membrane] + H2O [cytosol]
Outputs: RAC1:GDP [plasma membrane] + Pi [cytosol]
Catalyst: RAC1 GAPs [cytosol], GTPase activator activity
Where:
  RAC1 GAPs = any of Arhgap4, Arhgap9, Arhgap15, Arhgap20, Arhgap22, Arhgap23, Arhgap27, Arhgap30, Arhgap31, Arhgap39, Arhgap44, CHN1, CHN2, FAM13A, FAM13B, Arhgap45, RALBP1, SH3BP1, SRGAP2, SRGAP3, SYDE2, TAGAP, ABR, ARAP1, ARAP2, ARAP3, Arhgap1, Arhgap5, Arhgap10, Arhgap12, Arhgap17, Arhgap21, Arhgap24, Arhgap25, Arhgap26, Arhgap29, Arhgap32, Arhgap33, Arhgap35, Arhgap42, BCR, Depdc1b, DLC1, GMIP, MYO9B, OPHN1, PIK3R1, PIK3R2, Racgap1, SRGAP1
References, PMID: 12857875, 32203420, 24086303, 27117132, 27713499, 16777452, 20810653, 16777849, 19673492, 7479768, 27481945, 16184169, 17077126, 15611138, 11396949, 24352656, 31871319, 11804589, 17976533, 15507211, 15064355, 7835339, 22298643, 25211221, 9497316, 15302923, 17804252, 9490638, 18249095, 21865595, 25024229, 16862148, 26529257, 12195014, 8021274, 12877655, 17765681, 27216196, 11804590, 19494238, 15147912, 10232922, 16116428, 16914516, 9582072, 24335996, 28114311, 12093360, 21148482, 11672528, 7673236, 27566826, 22096251, 21565175, 24960694, 9305890, 11432776, 12531887, 24933155, 24259668, 8537347, 25721503, 15342493, 10699171, 11431473, 12650940, 25704760, 16519628

Step 3: RAC1 GDIs block activation of RAC1
Inputs: ARHGDIA,ARHGDIB [cytosol] + RAC1:GDP [plasma membrane]
Outputs: RAC1:GDP:RAC1 GDIs [cytosol]
Where:
  ARHGDIA,ARHGDIB = any of Arhgdia, Arhgdib
  RAC1:GDP:RAC1 GDIs = complex of RAC1:GDP, ARHGDIA,ARHGDIB
References, PMID: 23434736, 20400958, 1464587, 8939998, 7512369, 9113980, 19269969

Step 4: RAC1 translocates to the endoplasmic reticulum membrane
Inputs: Rac1:GTP [plasma membrane]
Outputs: RAC1:GTP [endoplasmic reticulum membrane]
Where:
  RAC1:GTP = complex of RAC1, GTP
References, PMID: 11149925
Next: step 5

Step 5: RAC1 binds effectors at the ER membrane
Inputs: RAC1:GTP + RAC1 endoplasmic reticulum effectors
Outputs: RAC1:GTP:RAC1 endoplasmic reticulum effectors
Location: endoplasmic reticulum membrane
Where:
  RAC1 endoplasmic reticulum effectors = any of KTN1, EMD, ESYT1, LBR, Rbm39(2-911), PalmC-YKT6, VRK2
  KTN1 (as a complex) = complex of 2 KTN1
  PalmC-YKT6: with S-palmitoyl-L-cysteine at 194
  RAC1:GTP:RAC1 endoplasmic reticulum effectors = complex of RAC1:GTP, RAC1 endoplasmic reticulum effectors
References, PMID: 8769096, 31871319

Step 6: RAC1 binds effectors at the plasma membrane
Inputs: RAC1 effectors [cytosol] + Rac1:GTP [plasma membrane]
Outputs: RAC1:GTP:RAC1 effectors [plasma membrane]
Where:
  RAC1 effectors = any of BAIAP2, CAV1, Cdc42bpa, CIT, CIT-3, CYFIP1, FMNL1, IQGAP1 dimer, IQGAP2 dimer, IQGAP3 dimer, Garre1, NISCH, NOX1 Complex, NOX2 complex, NOX3 Complex, PAK1 dimer, PAK2 dimer, PAK3 dimer, PAK4, PAK5, PAK6, PARD6A, PI3K alpha, PKN1, PKN2, PLD1, PLD2, WAVE Regulatory Complex, ABI1, ABL2, AMIGO2, Baiap2l1, BRK1, CDC42, Cdc42ep1, Cdc42ep4, Depdc1b, DIAPH3, EPHA2, ERBIN, FERMT2, GIT1, GIT2, Itgb1, Jag1, Lamtor1, MCAM, MPP7, NHS, Plekhg3, Arhgef25(1-1191), RAB7A(1-207), SLC1A5, SNAP23, SWAP70, TAOK3, TFRC(1-760), VAMP3, VANGL1
  FMNL1 (as a complex) = complex of 2 FMNL1
  IQGAP1 dimer = complex of 2 IQGAP1
  IQGAP2 dimer = complex of 2 IQGAP2
  IQGAP3 dimer = complex of 2 IQGAP3
  NOX1 Complex = complex of CYBA, NOX1, NOXA1, NOXO1
  NOX2 complex = complex of NCF2, NCF4, Cytochrome b-245, NCF1
  Cytochrome b-245 = complex of FAD(3-), CYBA, CYBB, ferroheme
  ferroheme = ferroheme b(2-)
  NOX3 Complex = complex of NCF2,NOXA1, CYBA, NCF1, NOX3
  NCF2,NOXA1 = any of NCF2, NOXA1
  PAK1 dimer = complex of 2 PAK1
  PAK2 dimer = complex of 2 PAK2
  PAK3 dimer = complex of 2 Pak3
  PI3K alpha = complex of Pik3ca, PI3K-regulatory subunits
  PI3K-regulatory subunits = any of PIK3R1, PIK3R2, PIK3R3
  WAVE Regulatory Complex = complex of ABI, BRK1, Nckap1l, WAVEs, CYFIP1,CYFIP2, NCKAP1
  ABI = any of ABI1, ABI2
  WAVEs = any of WASF2, WASF1, WASF3
  CYFIP1,CYFIP2 = any of CYFIP1, CYFIP2
  RAC1:GTP:RAC1 effectors = complex of RAC1 effectors, Rac1:GTP
References, PMID: 29358323, 16762923, 23707487, 22608513, 10508610, 11804587, 10873802, 16636067, 9988689, 21730051, 7559638, 8816443, 18347018, 8543060, 10490598, 8645157, 10958683, 31871319, 16002401, 10699464, 8805223, 17244649, 18006505, 8798539, 11896053, 16702231, 11773441, 18218625, 9792683, 17583407, 20460433, 22970203, 16507994, 8756646, 11803464, 9843499, 9822598, 9013646, 11756552, 14514689, 8662891, 8107774

Participating genes (176): Abi1, Abi2, Abl2, Abr, Als2, Amigo2, Arap1, Arap2, Arap3, Arhgap1, Arhgap10, Arhgap12, Arhgap15, Arhgap17, Arhgap20, Arhgap21, Arhgap22, Arhgap23, Arhgap24, Arhgap25, Arhgap26, Arhgap27, Arhgap29, Arhgap30, Arhgap31, Arhgap32, Arhgap33, Arhgap35, Arhgap39, Arhgap4, Arhgap42, Arhgap44, Arhgap45, Arhgap5, Arhgap9, Arhgdia, Arhgdib, Arhgef10, Arhgef11, Arhgef15, Arhgef18, Arhgef19, Arhgef25, Arhgef39, Arhgef5, Arhgef6, Arhgef7, Baiap2, Baiap2l1, Bcr, Brk1, Cav1, Cdc42, Cdc42bpa, Cdc42ep1, Cdc42ep4, Chn1, Chn2, Cit, Cyba, Cybb, Cyfip1, Cyfip2, Def6, Depdc1b, Diaph3, Dlc1, Dock1, Dock10, Dock11, Dock2, Dock3, Dock4, Dock5, Dock6, Dock7, Dock8, Dock9, Ect2, Emd, Epha2, Erbin, Esyt1, Fam13a, Fam13b, Farp1, Farp2, Fermt2, Fgd5, Fmnl1, Garre1, Git1, Git2, Gmip, Gna13, Iqgap1, Iqgap2, Iqgap3, Itgb1, Jag1, Kalrn, Ktn1, Lamtor1, Lbr, Mcam, Mcf2, Mcf2l, Mpp7, Myo9b, Ncf1, Ncf2, Ncf4, Nckap1, Nckap1l, Ngef, Nhs, Nisch, Nox1, Nox3, Noxa1, Noxo1, Ophn1, Pak1, Pak2, Pak3, Pak4, Pak5, Pak6, Pard6a, Pik3ca, Pik3r1, Pik3r2, Pik3r3, Pkn1, Pkn2, Pld1, Pld2, Plekhg1, Plekhg2, Plekhg3, Plekhg6, Prex1, Prex2, Rab7, Rac1, Racgap1, Ralbp1, Rasgrf2, Rbm39, Sh3bp1, Slc1a5, Snap23, Sos1, Sos2, Spata13, Srgap1, Srgap2, Srgap3, Swap70, Syde2, Tagap, Taok3, Tfrc, Tiam1, Tiam2, Trio, Vamp3, Vangl1, Vav1, Vav2, Vav3, Vrk2, Wasf1, Wasf2, Wasf3, Ykt6

Pathway: RAC1 GTPase cycle
Reactome R-MMU-9013149

Parent pathway: RHO GTPase cycle

References, PMID: 31027363, 25239922, 32178475, 29723737, 27790713, 26036474, 31277234, 32362820, 28055293, 25309333, 32545340, 27314616, 28202288, 32460002, 32634437, 29330095, 25818528